Gluconeogenesis in Mycolicibacterium frederiksbergense

Class: Carbohydrate biosynthesis. Proteins placed by automatic annotation (unreviewed entries).

Member: phosphoenolpyruvate carboxykinase (GTP) (EC 4.1.1.32). Genes: pckG (EXE63_13780, A0A6H0S2M5)
  oxaloacetate + GTP = phosphoenolpyruvate + GDP + CO2 [RHEA:10388]
Member: fructose-bisphosphatase (EC 3.1.3.11). Genes: glpX (EXE63_22360, A0A6H0S828)
  beta-D-fructose 1,6-bisphosphate + H2O = beta-D-fructose 6-phosphate + phosphate [RHEA:11064]
Member: glucose-6-phosphate isomerase (EC 5.3.1.9). Genes: pgi (EXE63_21040, A0A6H0S9I8)
  alpha-D-glucose 6-phosphate = beta-D-fructose 6-phosphate [RHEA:11816]
Member: triose-phosphate isomerase (EC 5.3.1.1). Genes: tpiA (EXE63_30700, A0A6H0SAW8)
  D-glyceraldehyde 3-phosphate = dihydroxyacetone phosphate [RHEA:18585]
Member: pyruvate carboxylase (EC 6.4.1.1). Genes: EXE63_03890 (A0A6H0RY63)
  hydrogencarbonate + pyruvate + ATP = oxaloacetate + ADP + phosphate + H(+) [RHEA:20844]
